Fatty Acid Degradation in unclassified Bacteroides (metagenomic species pangenome msp_0267)
Subsystem of Gut microbiome atlas model msp_0267, a genome-scale metabolic model of unclassified Bacteroides (metagenomic species pangenome msp_0267). It holds 10 reactions.
The model file names no subsystems; reactions are grouped by the subsystem or pathway that their identifiers have in BiGG, VMH, KEGG or MetaCyc, so a group may be only a fragment of its pathway.

1. Palmitoyl-CoA:oxygen 2-oxidoreductase (rxn00946), EC 1.3.3.6, 1.3.99.3, 1.3.99.13, 1.3.99.-
   FADH2 + (2E)-Hexadecenoyl-CoA -> FAD + Palmitoyl-CoA  (cytosol)

2. (S)-3-Hydroxybutanoyl-CoA hydro-lyase (rxn02167), EC 4.2.1.17
   (S)-3-Hydroxybutyryl-CoA <-> H2O + Crotonyl-CoA  (cytosol)

3. Butanoyl-CoA:oxygen 2-oxidoreductase (rxn00872), EC 1.3.3.6, 1.3.99.2, 1.3.99.3, 1.3.99.-
   Crotonyl-CoA + FADH2 -> FAD + Butyryl-CoA  (cytosol)

4. Octanoyl-CoA:oxygen 2-oxidoreductase (rxn02679), EC 1.3.3.6, 1.3.99.3, 1.3.99.13, 1.3.99.-
   FADH2 + (2E)-Octenoyl-CoA -> FAD + Octanoyl-CoA  (cytosol)

5. Lauroyl-CoA:(acceptor) 2,3-oxidoreductase (rxn02720), EC 1.3.3.6, 1.3.99.3, 1.3.99.13, 1.3.99.-
   FADH2 + (2E)-Dodecenoyl-CoA -> FAD + Lauroyl-CoA  (cytosol)

6. Tetradecanoyl-CoA:(acceptor) 2,3-oxidoreductase (rxn02803), EC 1.3.3.6, 1.3.99.3, 1.3.99.13, 1.3.99.-
   FADH2 + (2E)-Tetradecenoyl-CoA -> FAD + Myristoyl-CoA  (cytosol)

7. Hexanoyl-CoA:(acceptor) 2,3-oxidoreductase (rxn03251), EC 1.3.3.6, 1.3.99.2, 1.3.99.3, 1.3.99.13, 1.3.99.-
   FADH2 + (2E)-Hexenoyl-CoA -> FAD + Hexanoyl-CoA  (cytosol)

8. Decanoyl-CoA:(acceptor) 2,3-oxidoreductase (rxn03253), EC 1.3.3.6, 1.3.99.3, 1.3.99.13, 1.3.99.-
   FADH2 + (2E)-Decenoyl-CoA -> FAD + Decanoyl-CoA  (cytosol)

9. primary_alcohol:NAD+ oxidoreductase (rxn05871), EC 1.1.1.1, 1.1.1.71
   NADH + H+ + RCHO -> NAD + 1-Alcohol  (cytosol)

10. Rubredoxin:NAD+ oxidoreductase (rxn06071), EC 1.18.1.1, 1.18.1.4
   NAD + Reduced rubredoxin <-> NADH + H+ + Oxidized rubredoxin  (cytosol)